Protein processing in endoplasmic reticulum - Hymenobacter sedentarius
KEGG pathway hyg04141
Organism: Hymenobacter sedentarius (Prokaryotes > Bacteria > Bacteroidota > Hymenobacter)
Projected from a reference pathway through KEGG orthologs, so not all of it need apply to this organism.
Class: Genetic Information Processing > Folding, sorting and degradation

[Genes]
  AUC43_04370: molecular chaperone HtpG [K04079]
  AUC43_03325: hypothetical protein [K13993]
  AUC43_08270: hypothetical protein [K13993]
  AUC43_17695: hypothetical protein [K13993]
